phaeogem Fistulifera solaris: formaldehyde oxidation II (glutathione-dependent)
Organism: Fistulifera solaris
3 reactions and 5 genes.

reaction | equation | compartment | EC | gene rule | PMID
S-(hydroxymethyl)glutathione synthase | formaldehyde + glutathione => S-(hydroxymethyl)glutathione | cytosol | - | - | -
S-(hydroxymethyl)glutathione dehydrogenase / alcohol dehydrogenase | NAD(P)+ + S-(hydroxymethyl)glutathione => S-formylglutathione + NAD(P)H + H+ | cytosol | - | FisN_4Lh529 and FisN_4Hh529 | -
S-formylglutathione hydrolase | S-formylglutathione + H2O => H+ + formate + glutathione | cytosol | - | (FisN_8Lu279) or (FisN_4Lh529 and FisN_4Hh529) or (FisN_8Lh237 and FisN_8Hh237) | -